# Cell cycle organisation > germline development > gamete fusion > gamete fusion factor (DMP8-9)

Organism: Coffea canephora
Source: MapMan bin assignment (PLAZA 5.0)

Genes assigned to this bin (2):
- Cc02_g23120
- Cc10_g09210

Identifier: 13.7.2.2
Parent bin: Cell cycle organisation > germline development > gamete fusion
